Organism: Photobacterium gaetbulicola Gung47. Proteins placed by automatic annotation (unreviewed entries).

Sub-pathway: L-glutamate and succinate from L-arginine
Step 2 of 5: N-succinylarginine dihydrolase (EC 3.5.3.23). Genes: astB (H744_1c1301, A0A0C5WMP5)
  N(2)-succinyl-L-arginine + 2 H2O + 2 H(+) = N(2)-succinyl-L-ornithine + 2 NH4(+) + CO2 [RHEA:19533]
Step 4 of 5: succinylglutamate-semialdehyde dehydrogenase (EC 1.2.1.71). Genes: astD (H744_2c0549, A0A0C5WW22)
  N-succinyl-L-glutamate 5-semialdehyde + NAD(+) + H2O = N-succinyl-L-glutamate + NADH + 2 H(+) [RHEA:10812]
Step 5 of 5: succinylglutamate desuccinylase (EC 3.5.1.96). Genes: astE (H744_2c1730, A0A0C5WA10)
  N-succinyl-L-glutamate + H2O = L-glutamate + succinate [RHEA:15169]

Pathway: L-arginine degradation via AST pathway (amino-acid degradation) in Photobacterium gaetbulicola Gung47.
